One subsystem of EMBL GEMs Allosalinactinospora lopnorensis CA15 2, a genome-scale metabolic model of Allosalinactinospora lopnorensis CA15 2: 3 reactions and 11 genes.
The model file names no subsystems; reactions are grouped by the subsystem or pathway that their identifiers have in BiGG, VMH, KEGG or MetaCyc, so a group may be only a fragment of its pathway.

reaction | equation | compartment | EC | gene rule | PMID
Acetyl-CoA synthase (propionate) | ATP + CoA + Propionate (n-C3:0) -> AMP + Propanoyl-CoA + Diphosphate | cytosol | 6.2.1.17 | WP_046469654.1 or WP_046469809.1 or WP_046471713.1 or WP_052745866.1 | -
Propionyl-CoA carboxylase | ATP + Bicarbonate + Propanoyl-CoA -> ADP + H+ + (S)-Methylmalonyl-CoA + Phosphate | cytosol | 6.4.1.3 | (WP_046468328.1 and WP_046471730.1) or (WP_046468328.1 and WP_082126694.1) or (WP_046468522.1 and WP_046469280.1) or (WP_046469778.1 and WP_046471730.1) | -
(S)-Methylmalonate semialdehyde:NAD+ oxidoreductase (CoA-propanoylating) | CoA + NAD+ + (S)-Methylmalonate semialdehyde -> CO2 + NADH + Propanoyl-CoA | cytosol | 1.2.1.27 | WP_046471695.1 | -

Genes: WP_046469654.1, WP_046469809.1, WP_046471713.1, WP_052745866.1, WP_046471695.1, WP_046468328.1, WP_046471730.1, WP_082126694.1, WP_046468522.1, WP_046469280.1, WP_046469778.1

Subsystem: Propanoate metabolism